Organism: Pseudoduganella namucuonensis. Proteins placed by automatic annotation (unreviewed entries).

Member: thymidylate synthase (EC 2.1.1.45). Genes: thyA (SAMN05216552_100649, A0A1I7HMC5)
  dUMP + (6R)-5,10-methylene-5,6,7,8-tetrahydrofolate = 7,8-dihydrofolate + dTMP [RHEA:12104]

Pathway: dTTP biosynthesis (pyrimidine metabolism) in Pseudoduganella namucuonensis.
